MapMan bin: Chromatin organisation > post-translational histone modification > PRC1 bifunctional histone ubiquitination and methylation reader complex > associated factors > regulatory protein (VAL)
Species: Lactuca sativa
Database: MapMan bin assignment (PLAZA 5.0)
Identifier: 12.3.6.2.3
Parent bin: Chromatin organisation > post-translational histone modification > PRC1 bifunctional histone ubiquitination and methylation reader complex > associated factors

Genes assigned to this bin (5):
Lsat_1_v5_gn_7_19720 Lsat_1_v5_gn_5_174940 Lsat_1_v5_gn_5_6840 Lsat_1_v5_gn_9_38980 Lsat_1_v5_gn_9_13800
